# Enzyme classification > EC_3 hydrolases > EC_3.4 hydrolase acting on peptide bond (peptidase)

Organism: Coffea canephora
Source: MapMan bin assignment (PLAZA 5.0)

Genes assigned to this bin (19):
Cc03_g08840, Cc07_g06360, Cc10_g00950, Cc03_g14600, Cc02_g15080, Cc02_g33370, Cc00_g29090, Cc00_g23890, Cc02_g37600, Cc07_g09130, Cc02_g14690, Cc00_g04910, Cc06_g18050, Cc00_g03590, Cc02_g04590, Cc03_g04630, Cc03_g11490, Cc09_g05140, Cc05_g07990

Identifier: 50.3.4
Parent bin: Enzyme classification > EC_3 hydrolases
